LPS core biosynthesis in Acinetobacter silvestris

Class: Bacterial outer membrane biogenesis. Proteins placed by automatic annotation (unreviewed entries).

Member: lipid IVA 3-deoxy-D-manno-octulosonic acid transferase (EC 2.4.99.12). Genes: B9T28_11870 (A0A1Y3CE64)
  lipid IVA (E. coli) + CMP-3-deoxy-beta-D-manno-octulosonate = alpha-Kdo-(2->6)-lipid IVA (E. coli) + CMP + H(+) [RHEA:28066]
